Organism: Homo sapiens

Components:
SH2B2 (SH2B adapter protein 2, UniProt O14492)
IRF6 (Interferon regulatory factor 6, UniProt O14896)
PRPSAP2 (Phosphoribosyl pyrophosphate synthase-associated protein 2, UniProt O60256)
NMT2 (Glycylpeptide N-tetradecanoyltransferase 2, UniProt O60551)
PRPS2 (Ribose-phosphate pyrophosphokinase 2, UniProt P11908)
PRPS1L1 (Ribose-phosphate pyrophosphokinase 3, UniProt P21108)
PRPS1 (Ribose-phosphate pyrophosphokinase 1, UniProt P60891)
LIPE (Hormone-sensitive lipase, UniProt Q05469)
KLF5 (Krueppel-like factor 5, UniProt Q13887)
PRPSAP1 (Phosphoribosyl pyrophosphate synthase-associated protein 1, UniProt Q14558)
ELF2 (ETS-related transcription factor Elf-2, UniProt Q15723)
SRGAP1 (SLIT-ROBO Rho GTPase-activating protein 1, UniProt Q7Z6B7)
ACSS2 (Acetyl-coenzyme A synthetase, cytoplasmic, UniProt Q9NR19)
GMIP (GEM-interacting protein, UniProt Q9P107)
IVNS1ABP (Influenza virus NS1A-binding protein, UniProt Q9Y6Y0)

hu.MAP: huMAP3_11883.1
Evidence: machine learning method evidence used in automatic assertion (ECO:0008004)

Complex: Predicted complex ACSS2-ELF2-GMIP-IRF6 and others
Complex Portal accession: CPX-25349